Organism: Carica papaya
Source: MapMan bin assignment (PLAZA 5.0)

Genes assigned to this bin (2):
- Cpa.g.sc55.30
- Cpa.g.sc9.238

MapMan bin: Vesicle trafficking > post-Golgi trafficking > vesicle tethering > RAB-GTPase membrane association > RAB-GTPase GDP-dissociation inhibitor (RAB-GDI)
Identifier: 22.3.4.4.2
Parent bin: Vesicle trafficking > post-Golgi trafficking > vesicle tethering > RAB-GTPase membrane association
